D-alanine biosynthesis in Cryobacterium fucosi

Class: Amino-acid biosynthesis. Proteins placed by automatic annotation (unreviewed entries).

Sub-pathway: D-alanine from L-alanine
Step 1 of 1: alanine racemase (EC 5.1.1.1). Genes: alr (E3T48_04290, A0A4R9BD49)
  L-alanine = D-alanine [RHEA:20249]
